One subsystem of Path2Models BMID000000141714, a genome-scale metabolic model of Anoxybacillus flavithermus (strain DSM 21510 / WK1): 1 reaction and 2 genes.
The model assigns no subsystems; reactions are grouped by the KEGG pathway of their KEGG reaction, so a group may be only a fragment of its pathway. Arrows are two-way because the pipeline did not curate directions.

1. chorismate hydroxymutase, EC 5.4.4.2, 5.4.99.6
   chorismate(2-) <=> isochorismate(2-)  (intracellular)
   Genes: AFLV_RS02320 or MetaCyc_GHEO_455_MONOMER

Subsystem: Biosynthesis of siderophore group nonribosomal peptides